Pathway: Carbon fixation in photosynthetic organisms - Thalassospira sp. GO-4
KEGG pathway thgo00710
Organism: Thalassospira sp. GO-4 (Prokaryotes > Bacteria > Alphaproteobacteria > Thalassospira)
Genes are placed on KEGG's reference pathway by orthology. The organism may not use every step.
Class: Metabolism > Energy metabolism

## CAM (Crassulacean acid metabolism), light (module M00169, complete in this genome)
1) (S)-Malate <=> Pyruvate + CO2. (S)-Malate + NADP+ <=> Pyruvate + CO2 + NADPH + H+ (R00216, EC 1.1.1.40). Catalysed by malate dehydrogenase (oxaloacetate-decarboxylating)(NADP+): M9H61_10040, M9H61_14375.
2) Pyruvate => Phosphoenolpyruvate. ATP + Pyruvate + Orthophosphate <=> AMP + Phosphoenolpyruvate + Diphosphate (R00206, EC 2.7.9.1). Catalysed by pyruvate, orthophosphate dikinase: ppdK (M9H61_19510).

## Reductive pentose phosphate cycle (Calvin cycle) (module M00165, partly present)
1) CO2 + D-Ribulose 1,5-bisphosphate => 3-Phospho-D-glycerate. Reaction R00024. No gene is listed for this step.
2) 3-Phospho-D-glycerate => 3-Phospho-D-glyceroyl phosphate. ATP + 3-Phospho-D-glycerate <=> ADP + 3-Phospho-D-glyceroyl phosphate (R01512, EC 2.7.2.3). Catalysed by phosphoglycerate kinase: M9H61_11300.
3) 3-Phospho-D-glyceroyl phosphate => D-Glyceraldehyde 3-phosphate. D-Glyceraldehyde 3-phosphate + Orthophosphate + NAD+ <=> 3-Phospho-D-glyceroyl phosphate + NADH + H+ (R01061, EC 1.2.1.12). Catalysed by glyceraldehyde 3-phosphate dehydrogenase (phosphorylating): gap (M9H61_01705).
4) D-Glyceraldehyde 3-phosphate <=> Glycerone phosphate (R01015, EC 5.3.1.1). Catalysed by triosephosphate isomerase (TIM): tpiA (M9H61_04755).
5) D-Glyceraldehyde 3-phosphate + Glycerone phosphate => D-Fructose 1,6-bisphosphate. D-Fructose 1,6-bisphosphate <=> Glycerone phosphate + D-Glyceraldehyde 3-phosphate (R01068, EC 4.1.2.13). Catalysed by fructose-bisphosphate aldolase, class II: fbaA (M9H61_03910).
6) D-Fructose 1,6-bisphosphate => D-Fructose 6-phosphate. D-Fructose 1,6-bisphosphate + H2O <=> D-Fructose 6-phosphate + Orthophosphate (R00762, EC 3.1.3.11). Catalysed by fructose-1,6-bisphosphatase II / sedoheptulose-1,7-bisphosphatase: glpX (M9H61_02505).
7) D-Fructose 6-phosphate + D-Glyceraldehyde 3-phosphate <=> D-Erythrose 4-phosphate + D-Xylulose 5-phosphate (R01067, EC 2.2.1.1). Catalysed by transketolase: tkt (M9H61_01710).
8) D-Erythrose 4-phosphate + Glycerone phosphate => Sedoheptulose 1,7-bisphosphate. Sedoheptulose 1,7-bisphosphate <=> Glycerone phosphate + D-Erythrose 4-phosphate (R01829, EC 4.1.2.13). Catalysed by fructose-bisphosphate aldolase, class II: fbaA.
9) From the product of step 7: D-Erythrose 4-phosphate + D-Fructose 6-phosphate => Sedoheptulose 7-phosphate + D-Glyceraldehyde 3-phosphate. Sedoheptulose 7-phosphate + D-Glyceraldehyde 3-phosphate <=> D-Erythrose 4-phosphate + D-Fructose 6-phosphate (R08575, EC 2.2.1.2). Catalysed by transaldolase: fsa (M9H61_11715).
10) From the product of step 8: Sedoheptulose 1,7-bisphosphate => Sedoheptulose 7-phosphate. Sedoheptulose 1,7-bisphosphate + H2O <=> Sedoheptulose 7-phosphate + Orthophosphate (R01845, EC 3.1.3.11, 3.1.3.37). Catalysed by fructose-1,6-bisphosphatase II / sedoheptulose-1,7-bisphosphatase: glpX.
11) Sedoheptulose 7-phosphate + D-Glyceraldehyde 3-phosphate <=> D-Ribose 5-phosphate + D-Xylulose 5-phosphate (R01641, EC 2.2.1.1). Catalysed by transketolase: tkt.
12) D-Ribose 5-phosphate <=> D-Ribulose 5-phosphate (R01056, EC 5.3.1.6). Catalysed by ribose 5-phosphate isomerase B: rpiB (M9H61_04430).
13) From the product of step 11: D-Xylulose 5-phosphate => D-Ribulose 5-phosphate. D-Ribulose 5-phosphate <=> D-Xylulose 5-phosphate (R01529, EC 5.1.3.1). Catalysed by ribulose-phosphate 3-epimerase: rpe (M9H61_15080).
14) D-Ribulose 5-phosphate => D-Ribulose 1,5-bisphosphate. Reaction R01523. No gene is listed for this step.

## Further reactions
* Oxaloacetate => (S)-Malate. (S)-Malate + NAD+ <=> Oxaloacetate + NADH + H+ (R00342, EC 1.1.1.37). Catalysed by malate dehydrogenase: mdh (M9H61_11780).
* Oxaloacetate => Phosphoenolpyruvate. ATP + Oxaloacetate <=> ADP + Phosphoenolpyruvate + CO2 (R00341, EC 4.1.1.49). Catalysed by phosphoenolpyruvate carboxykinase (ATP): M9H61_12550.

## Modules complete in this genome
* CAM (Crassulacean acid metabolism), light (M00169)
